A KEGG organism pathway
Organism: Gluconobacter frateurii (Prokaryotes > Bacteria > Alphaproteobacteria > Gluconobacter)
Projected from a reference pathway through KEGG orthologs, so not all of it need apply to this organism.

## Reaction sequence 1
1. L-Aspartate => 4-Phospho-L-aspartate. ATP + L-Aspartate <=> ADP + 4-Phospho-L-aspartate (R00480, EC 2.7.2.4). Catalysed by aspartate kinase: MKW11_00210.
2. 4-Phospho-L-aspartate => L-Aspartate 4-semialdehyde. L-Aspartate 4-semialdehyde + Orthophosphate + NADP+ <=> 4-Phospho-L-aspartate + NADPH + H+ (R02291, EC 1.2.1.11). Catalysed by aspartate-semialdehyde dehydrogenase: MKW11_04760.
3. L-Aspartate 4-semialdehyde <=> L-Homoserine. L-Homoserine + NAD+ <=> L-Aspartate 4-semialdehyde + NADH + H+ (R01773, EC 1.1.1.3). Catalysed by homoserine dehydrogenase: MKW11_07825. Alternatively: L-Homoserine + NADP+ <=> L-Aspartate 4-semialdehyde + NADPH + H+ (R01775, EC 1.1.1.3). Catalysed by homoserine dehydrogenase: MKW11_07825.
4. L-Homoserine => O-Phospho-L-homoserine. ATP + L-Homoserine <=> ADP + O-Phospho-L-homoserine (R01771, EC 2.7.1.39). Catalysed by homoserine kinase type II: MKW11_00950.
5. O-Phospho-L-homoserine => L-Threonine. O-Phospho-L-homoserine + H2O <=> L-Threonine + Orthophosphate (R01466, EC 4.2.3.1). Catalysed by threonine synthase: thrC (MKW11_09730).

## Reaction sequence 2
1. 3-Phospho-D-glycerate <=> 3-Phosphonooxypyruvate. 3-Phospho-D-glycerate + NAD+ <=> 3-Phosphonooxypyruvate + NADH + H+ (R01513, EC 1.1.1.95). Catalysed by D-3-phosphoglycerate dehydrogenase / 2-oxoglutarate reductase: serA (MKW11_00365).
2. 3-Phosphonooxypyruvate <=> O-Phospho-L-serine. O-Phospho-L-serine + 2-Oxoglutarate <=> 3-Phosphonooxypyruvate + L-Glutamate (R04173, EC 2.6.1.52). Catalysed by phosphoserine aminotransferase: MKW11_02870.
3. O-Phospho-L-serine => L-Serine. O-Phospho-L-serine + H2O <=> L-Serine + Orthophosphate (R00582, EC 3.1.3.3). Catalysed by phosphoserine phosphatase: serB (MKW11_05830).

## Reaction sequence 3
1. Glycine + Lipoylprotein <=> [Protein]-S8-aminomethyldihydrolipoyllysine + CO2 (R03425, EC 1.4.4.2). Catalysed by glycine cleavage system P protein (glycine dehydrogenase): gcvP (MKW11_05890).
2. [Protein]-S8-aminomethyldihydrolipoyllysine + Tetrahydrofolate <=> Dihydrolipoylprotein + 5,10-Methylenetetrahydrofolate + Ammonia (R04125, EC 2.1.2.10). Catalysed by glycine cleavage system T protein (aminomethyltransferase): gcvT (MKW11_05880).
3. Dihydrolipoylprotein => Lipoylprotein. Dihydrolipoylprotein + NAD+ <=> Lipoylprotein + NADH + H+ (R03815, EC 1.8.1.4). Catalysed by dihydrolipoyl dehydrogenase: lpdA (MKW11_14425).
4. From the substrate of step 2: Glycine + Tetrahydrofolate => Ammonia + 5,10-Methylenetetrahydrofolate. Glycine + Tetrahydrofolate + NAD+ <=> 5,10-Methylenetetrahydrofolate + Ammonia + CO2 + NADH + H+ (R01221, EC 1.4.1.27). Catalysed by glycine cleavage system P protein (glycine dehydrogenase): gcvP; dihydrolipoyl dehydrogenase: lpdA; glycine cleavage system T protein (aminomethyltransferase): gcvT; glycine cleavage system H protein: gcvH (MKW11_05885).

## Further reactions
Glycine <=> L-Serine. 5,10-Methylenetetrahydrofolate + Glycine + H2O <=> Tetrahydrofolate + L-Serine (R00945, EC 2.1.2.1). Catalysed by glycine hydroxymethyltransferase: MKW11_14520.
L-Serine => Pyruvate. L-Serine <=> Pyruvate + Ammonia (R00220, EC 4.3.1.19). Catalysed by threonine dehydratase: MKW11_01765.
L-Threonine <=> Glycine. L-Threonine <=> Glycine + Acetaldehyde (R00751, EC 4.1.2.48). Catalysed by threonine aldolase: MKW11_04270.
Glycine => 5-Aminolevulinate. Succinyl-CoA + Glycine <=> 5-Aminolevulinate + CoA + CO2 (R00830, EC 2.3.1.37). Catalysed by 5-aminolevulinate synthase: hemA (MKW11_08390).
Glycine <=> L-Allothreonine. L-Allothreonine <=> Glycine + Acetaldehyde (R06171, EC 4.1.2.48). Catalysed by threonine aldolase: MKW11_04270.
L-Allothreonine => L-2-Amino-3-oxobutanoic acid. L-Allothreonine + NADP+ <=> L-2-Amino-3-oxobutanoic acid + NADPH + H+ (R10851, EC 1.1.1.381). Catalysed by 3-hydroxy acid dehydrogenase / malonic semialdehyde reductase: MKW11_02815.
L-Threonine => 2-Oxobutanoate. L-Threonine <=> 2-Oxobutanoate + Ammonia (R00996, EC 4.3.1.19). Catalysed by threonine dehydratase: MKW11_01765.
L-Serine => Phosphatidylserine. CDP-diacylglycerol + L-Serine <=> CMP + Phosphatidylserine (R01800, EC 2.7.8.8). Catalysed by CDP-diacylglycerol---serine O-phosphatidyltransferase: MKW11_01565.
L-Serine => L-Tryptophan. L-Serine + Indoleglycerol phosphate <=> L-Tryptophan + D-Glyceraldehyde 3-phosphate + H2O (R02722, EC 4.2.1.20). Catalysed by tryptophan synthase alpha chain: trpA (MKW11_06290); tryptophan synthase beta chain: trpB (MKW11_06285).
D-Glycerate <=> Hydroxypyruvate. D-Glycerate + NAD+ <=> Hydroxypyruvate + NADH + H+ (R01388, EC 1.1.1.81). Catalysed by glyoxylate/hydroxypyruvate reductase: MKW11_12880.
D-Glycerate <=> Hydroxypyruvate. D-Glycerate + NADP+ <=> Hydroxypyruvate + NADPH + H+ (R01392, EC 1.1.1.79, 1.1.1.81). Catalysed by glyoxylate/hydroxypyruvate reductase: MKW11_12880.
D-Glycerate => 2-Phospho-D-glycerate. D-Glycerate + ATP <=> 2-Phospho-D-glycerate + ADP (R08572, EC 2.7.1.165). Catalysed by glycerate 2-kinase: MKW11_07395.
2-Phospho-D-glycerate <=> 3-Phospho-D-glycerate (R01518, EC 5.4.2.12). Catalysed by 2,3-bisphosphoglycerate-independent phosphoglycerate mutase: gpmI (MKW11_01795).

Name of this pathway: Glycine, serine and threonine metabolism - Gluconobacter frateurii
KEGG pathway gfa00260
Class: Metabolism > Amino acid metabolism

Serine is derived from 3-phospho-D-glycerate, an intermediate of glycolysis, and glycine is derived from serine. Threonine is an essential amino acid, which animals cannot synthesize. In bacteria and plants, threonine is derived from aspartate.

## Modules complete in this genome
Serine biosynthesis, glycerate-3P => serine (M00020)
Threonine biosynthesis, aspartate => homoserine => threonine (M00018)
Glycine cleavage system (M00621)
